A KEGG organism pathway
Organism: Polaribacter reichenbachii (Prokaryotes > Bacteria > Bacteroidota > Polaribacter)
The steps and any description are KEGG's general ones. This genome's genes are matched to them by orthology.
Only part of this genome's gene assignments is listed here.

Reaction sequence 1
Step 1: L-Aspartate => 4-Phospho-L-aspartate. ATP + L-Aspartate <=> ADP + 4-Phospho-L-aspartate (R00480, EC 2.7.2.4). Catalysed by aspartate kinase: BW723_06905; bifunctional aspartokinase / homoserine dehydrogenase 1: BW723_07115, BW723_08745.
Step 2: 4-Phospho-L-aspartate => L-Aspartate 4-semialdehyde. L-Aspartate 4-semialdehyde + Orthophosphate + NADP+ <=> 4-Phospho-L-aspartate + NADPH + H+ (R02291, EC 1.2.1.11). Catalysed by aspartate-semialdehyde dehydrogenase: BW723_03320.
Step 3: L-Aspartate 4-semialdehyde => (2S,4S)-4-Hydroxy-2,3,4,5-tetrahydrodipicolinate. L-Aspartate 4-semialdehyde + Pyruvate <=> (2S,4S)-4-Hydroxy-2,3,4,5-tetrahydrodipicolinate + H2O (R10147, EC 4.3.3.7). Catalysed by 4-hydroxy-tetrahydrodipicolinate synthase: BW723_10830.
Step 4: (2S,4S)-4-Hydroxy-2,3,4,5-tetrahydrodipicolinate => 2,3,4,5-Tetrahydrodipicolinate. 2,3,4,5-Tetrahydrodipicolinate + NAD+ + H2O <=> (2S,4S)-4-Hydroxy-2,3,4,5-tetrahydrodipicolinate + NADH + H+ (R04198, EC 1.17.1.8). Catalysed by 4-hydroxy-tetrahydrodipicolinate reductase: BW723_10025. Alternatively: 2,3,4,5-Tetrahydrodipicolinate + NADP+ + H2O <=> (2S,4S)-4-Hydroxy-2,3,4,5-tetrahydrodipicolinate + NADPH + H+ (R04199, EC 1.17.1.8). Catalysed by 4-hydroxy-tetrahydrodipicolinate reductase: BW723_10025.
Step 5: 2,3,4,5-Tetrahydrodipicolinate <=> LL-2,6-Diaminoheptanedioate. LL-2,6-Diaminoheptanedioate + 2-Oxoglutarate <=> 2,3,4,5-Tetrahydrodipicolinate + L-Glutamate + H2O (R07613, EC 2.6.1.83). Catalysed by LL-diaminopimelate aminotransferase: BW723_08895.
Step 6: LL-2,6-Diaminoheptanedioate <=> meso-2,6-Diaminoheptanedioate (R02735, EC 5.1.1.7). Catalysed by diaminopimelate epimerase: BW723_16700.
Step 7: meso-2,6-Diaminoheptanedioate => L-Lysine. meso-2,6-Diaminoheptanedioate <=> L-Lysine + CO2 (R00451, EC 4.1.1.20). Catalysed by diaminopimelate decarboxylase: BW723_13315.

Reaction sequence 2 (genes listed for only part of it)
Step 1: L-Aspartate => 4-Phospho-L-aspartate. Reaction R00480 (BW723_06905, BW723_07115, BW723_08745), as in step 1 of reaction sequence 1.
Step 2: 4-Phospho-L-aspartate => L-Aspartate 4-semialdehyde. Reaction R02291 (BW723_03320), as in step 2 of reaction sequence 1.
Step 3: L-Aspartate 4-semialdehyde => (2S,4S)-4-Hydroxy-2,3,4,5-tetrahydrodipicolinate. Reaction R10147 (BW723_10830), as in step 3 of reaction sequence 1.
Step 4: (2S,4S)-4-Hydroxy-2,3,4,5-tetrahydrodipicolinate => 2,3,4,5-Tetrahydrodipicolinate. Reaction R04198 (BW723_10025), as in step 4 of reaction sequence 1. Alternatively: Reaction R04199 (BW723_10025), as in step 4 of reaction sequence 1.
Step 5: 2,3,4,5-Tetrahydrodipicolinate => N-Succinyl-2-L-amino-6-oxoheptanedioate. Succinyl-CoA + 2,3,4,5-Tetrahydrodipicolinate + H2O <=> CoA + N-Succinyl-2-L-amino-6-oxoheptanedioate (R04365, EC 2.3.1.117). Catalysed by 2,3,4,5-tetrahydropyridine-2,6-dicarboxylate N-succinyltransferase: BW723_10955.
Step 6: N-Succinyl-2-L-amino-6-oxoheptanedioate <=> N-Succinyl-LL-2,6-diaminoheptanedioate. N-Succinyl-LL-2,6-diaminoheptanedioate + 2-Oxoglutarate <=> N-Succinyl-2-L-amino-6-oxoheptanedioate + L-Glutamate (R04475, EC 2.6.1.17). Catalysed by acetylornithine/N-succinyldiaminopimelate aminotransferase: BW723_12620, BW723_13005.
Step 7: N-Succinyl-LL-2,6-diaminoheptanedioate => LL-2,6-Diaminoheptanedioate. Reaction R02734.
Step 8: LL-2,6-Diaminoheptanedioate <=> meso-2,6-Diaminoheptanedioate. Reaction R02735 (BW723_16700), as in step 6 of reaction sequence 1.
Step 9: meso-2,6-Diaminoheptanedioate => L-Lysine. Reaction R00451 (BW723_13315), as in step 7 of reaction sequence 1.

Further reactions
meso-2,6-Diaminoheptanedioate => UDP-N-acetylmuramoyl-L-alanyl-gamma-D-glutamyl-meso-2,6-diaminopimelate. ATP + UDP-N-acetylmuramoyl-L-alanyl-D-glutamate + meso-2,6-Diaminoheptanedioate <=> ADP + Orthophosphate + UDP-N-acetylmuramoyl-L-alanyl-gamma-D-glutamyl-meso-2,6-diaminopimelate (R02788, EC 6.3.2.13). Catalysed by UDP-N-acetylmuramoyl-L-alanyl-D-glutamate--2,6-diaminopimelate ligase: BW723_01035.
UDP-N-acetylmuramoyl-L-alanyl-gamma-D-glutamyl-meso-2,6-diaminopimelate => UDP-N-acetylmuramoyl-L-alanyl-D-glutamyl-6-carboxy-L-lysyl-D-alanyl-D-alanine. ATP + UDP-N-acetylmuramoyl-L-alanyl-gamma-D-glutamyl-meso-2,6-diaminopimelate + D-Alanyl-D-alanine <=> ADP + Orthophosphate + UDP-N-acetylmuramoyl-L-alanyl-D-glutamyl-6-carboxy-L-lysyl-D-alanyl-D-alanine (R04617, EC 6.3.2.10). Catalysed by UDP-N-acetylmuramoyl-tripeptide--D-alanyl-D-alanine ligase: BW723_09780.
L-Homoserine <=> L-Aspartate 4-semialdehyde. L-Homoserine + NAD+ <=> L-Aspartate 4-semialdehyde + NADH + H+ (R01773, EC 1.1.1.3). Catalysed by bifunctional aspartokinase / homoserine dehydrogenase 1: BW723_07115, BW723_08745.
L-Homoserine <=> L-Aspartate 4-semialdehyde. L-Homoserine + NADP+ <=> L-Aspartate 4-semialdehyde + NADPH + H+ (R01775, EC 1.1.1.3). Catalysed by bifunctional aspartokinase / homoserine dehydrogenase 1: BW723_07115, BW723_08745.

Name of this pathway: Lysine biosynthesis - Polaribacter reichenbachii
KEGG pathway prn00300
Class: Metabolism > Amino acid metabolism

Modules complete in this genome
Lysine biosynthesis, DAP aminotransferase pathway, aspartate => lysine (M00527)
